EMBL GEMs Pseudomonas benzenivorans DSM 8628: Glycine, serine, alanine, and threonine metabolism
Organism: Pseudomonas benzenivorans DSM 8628
3 reactions and 3 genes.
The model file names no subsystems; reactions are grouped by the subsystem or pathway that their identifiers have in BiGG, VMH, KEGG or MetaCyc, so a group may be only a fragment of its pathway.

reaction | equation | compartment | EC | gene rule | PMID
HSDx | L-Homoserine + NAD+ <=> L-Aspartate 4-semialdehyde + H+ + NADH | cytosol | 1.1.1.3 | WP_090443019.1 | -
L-allo-Threonine Aldolase | L-Allo-threonine => Acetaldehyde + Glycine | cytosol | 4.1.2.5 | WP_090447418.1 or WP_090448703.1 | -
Threonine aldolase | L-Threonine => Acetaldehyde + Glycine | cytosol | 4.1.2.5 | WP_090447418.1 or WP_090448703.1 | -

Genes: WP_090443019.1, WP_090447418.1, WP_090448703.1